Organism: Marinobacter litoralis. Proteins placed by automatic annotation (unreviewed entries).

Member: tRNA (guanine(46)-N(7))-methyltransferase (EC 2.1.1.33). Genes: trmB (DOQ08_02033, A0A3M2RBA6)
  guanosine(46) in tRNA + S-adenosyl-L-methionine = N(7)-methylguanosine(46) in tRNA + S-adenosyl-L-homocysteine [RHEA:42708]

Pathway: N(7)-methylguanine-tRNA biosynthesis (trna modification) in Marinobacter litoralis.
